Target: Fgf6
Organism: Mus musculus (translated from human by orthology)
Evidence: text mining, prediction, high-throughput screens or automatic expansion of pathway diagrams; not curated as such by hand
Identifier: P21658
Protein name: Fibroblast growth factor 6

Text-mined or predicted regulation:
1. Transcription factors without a cited paper, each regulates transcription of Fgf6: Bhlhe22 [ReMap, DoRothEA confidence D]; Ctcf, E2f1, Runx1, Tal1 [PAZAR, DoRothEA confidence D]